Pathway: Valine, leucine and isoleucine biosynthesis - Mustela lutreola (European mink)
KEGG pathway mlk00290
Organism: Mustela lutreola (European mink) (Eukaryotes > Animals > Mammals > Carnivora)
The steps and any description are KEGG's general ones. This genome's genes are matched to them by orthology.
Class: Metabolism > Amino acid metabolism

[Reactions]
  3-Methyl-2-oxobutanoic acid => L-Valine. L-Valine + 2-Oxoglutarate <=> 3-Methyl-2-oxobutanoic acid + L-Glutamate (R01214, EC 2.6.1.42). Catalysed by branched-chain amino acid aminotransferase: BCAT1 (131838924), BCAT2 (131817772).
  (S)-3-Methyl-2-oxopentanoic acid => L-Isoleucine. L-Isoleucine + 2-Oxoglutarate <=> (S)-3-Methyl-2-oxopentanoic acid + L-Glutamate (R02199, EC 2.6.1.42). Catalysed by branched-chain amino acid aminotransferase: BCAT1, BCAT2.
  L-Threonine => 2-Oxobutanoate. L-Threonine <=> 2-Oxobutanoate + Ammonia (R00996, EC 4.3.1.19). Catalysed by L-serine/L-threonine ammonia-lyase: SDS (131811119), SDSL (131811550).
  L-Leucine <=> 4-Methyl-2-oxopentanoate. L-Leucine + 2-Oxoglutarate <=> 4-Methyl-2-oxopentanoate + L-Glutamate (R01090, EC 2.6.1.42). Catalysed by branched-chain amino acid aminotransferase: BCAT1, BCAT2.

[Compounds on the reference map, across all species]
Pyruvate; Acetyl-CoA; 2-Oxobutanoate; L-Leucine; 3-Methyl-2-oxobutanoic acid; L-Valine; L-Threonine; 4-Methyl-2-oxopentanoate; L-Isoleucine; (S)-3-Methyl-2-oxopentanoic acid; 2-Methylmaleate; alpha-Isopropylmalate; (R)-2-Methylmalate; 2-Isopropylmaleate; 3-Hydroxy-3-methyl-2-oxobutanoic acid; (2S)-2-Isopropyl-3-oxosuccinate; (R)-2,3-Dihydroxy-3-methylbutanoate; (2R,3S)-3-Isopropylmalate; (S)-2-Aceto-2-hydroxybutanoate; (R)-2,3-Dihydroxy-3-methylpentanoate; (S)-2-Acetolactate; D-erythro-3-Methylmalate; (R)-3-Hydroxy-3-methyl-2-oxopentanoate

[Related pathways]
  Glycine, serine and threonine metabolism; Valine, leucine and isoleucine degradation; Pyruvate metabolism
